Organism: Pandoraea terrigena. Proteins placed by automatic annotation (unreviewed entries).

Sub-pathway: S-adenosyl-L-methionine from L-methionine
Step 1 of 1: methionine adenosyltransferase (EC 2.5.1.6). Genes: metK (PTE31013_00258, A0A5E4RLA4)
  L-methionine + ATP + H2O = S-adenosyl-L-methionine + phosphate + diphosphate [RHEA:21080]

Pathway: S-adenosyl-L-methionine biosynthesis (amino-acid biosynthesis) in Pandoraea terrigena.
